Pyruvate fermentation to lactate in Cuneatibacter caecimuris

Class: Fermentation. Proteins placed by automatic annotation (unreviewed entries).

Sub-pathway: (S)-lactate from pyruvate
Step 1 of 1: L-lactate dehydrogenase (EC 1.1.1.27). Genes: ldh (EV209_0561, A0A4Q7PPM3)
  (S)-lactate + NAD(+) = pyruvate + NADH + H(+) [RHEA:23444]
